SARS-CoV-2 and ACE2 receptor: molecular mechanisms
Organism: Pan troglodytes. WikiPathways WP4883.
This pathway was inferred from Homo sapiens pathway WP4883.gpml (WP4883_r137250) with a 100.0% conversion rate.
Classified as: viral infectious disease; angiotensin signaling pathway; COVID-19; severe acute respiratory syndrome

Literature curation of biological processes involved in the COVID-19 disease after SARS-Cov-2 infection and molecular mechanism and potential therapeutic target

For initial entry of severe acute respiratory syndrome coronavirus 2 (SARS-CoV-2) into cells, the large viral Spike (S) protein needs to be primed by host proteases. For SARS-CoV-2 that is the serine protease TMPRSS2. After binding to its functional receptor, angiotensin-converting enzyme 2 (ACE2), the virus undergoes endocytosis. After endocytosis of the viral complex, surface ACE2 is further down-regulated, resulting in unopposed angiotensin 2 accumulation. Local activation of the angiotensin pathway system may mediate lung injury responses to viral insults. 
ACE denotes angiotensin-converting enzyme and ARB angiotensin-receptor blocker.

Interactions:
- Spike vaccine inhibits SARS-CoV-2
- S2 catalyses S1
- ACE2 surface receptor blocker inhibits SARS-CoV-2
- TMPRSS2 inhibitor inhibits SARS-CoV-2
- ARBs surface receptor blocker inhibits SARS-CoV-2
- AGT is converted to Angiotensin 1 (catalysed by REN; PMID 32125455)
- Angiotensin 1 is converted to Angiotensin 2 (catalysed by ACE; PMID 32125455)
- Angiotensin 2 binds AGTR1 (PMID 32125455)
- AGTR1 is converted to Pro-atrophy; Pro-fibrosis; Pro-Inflammation; Pro-oxidant; Vasoconstriction (PMID 32125455)
- Pro-atrophy; Pro-fibrosis; Pro-Inflammation; Pro-oxidant; Vasoconstriction is converted to Tissue injury (PMID 32125455)
- vesicle catalyses Entry for viral replication
- SARS-CoV-2 leads to SARS-CoV-2
- SARS-CoV-2 binds ACE2 (PMID 32142651, 32125455)
- ACE2 leads to Accumulation of angiotensin (dashed line)
- ACE2 -> ACE2 (transcription/translation) (PMID 32125455, 32142651)
- Angiotensin 1-7 binds MAS1 (dashed line; PMID 32125455)
- MAS1 is converted to Anti-atrophy; Anti-fibrosis; Anti-Inflammation; Anti-oxidant; Vasodilation (PMID 32125455)
- Anti-atrophy; Anti-fibrosis; Anti-Inflammation; Anti-oxidant; Vasodilation is converted to Tissue production (PMID 32125455)
- Angiotensin 1-9 binds MAS1 (dashed line; PMID 32125455)

Also drawn, without a connecting line: TMPRSS2

Genes and proteins (7): REN, MAS1, ACE, AGT, AGTR1, TMPRSS2, ACE2

Metabolites: Angiotensin 1-9 (CHEBI:80128), Angiotensin 2 (ChEBI 2719), Angiotensin 1 (ChEBI 2718), Angiotensin 1-7 (CHEBI:55438), ACE2 surface receptor blocker (CHEBI:90710), TMPRSS2 inhibitor (CHEBI:35222), ARBs surface receptor blocker (CHEBI:90710)

Diagram labels: Legend; Inhibitors; SARS-CoV-2 spike protein; SARS-CoV-2; Viral membrane; Inhibition; Downregulation; Host proteases for S protein priming; Activation of angiotensin pathway; Converting enzyme
Literature for components:
- TMPRSS2: PMID 32142651, 32125455
References:
- Hoffmann M et al. (2020) SARS-CoV-2 Cell Entry Depends on ACE2 and TMPRSS2 and Is Blocked by a Clinically Proven Protease Inhibitor. Cell. PMID 32142651
- Zhang H et al. (2020) Angiotensin-converting enzyme 2 (ACE2) as a SARS-CoV-2 receptor: molecular mechanisms and potential therapeutic target. Intensive Care Med. PMID 32125455
- Muthiah Vaduganathan, M.D., M.P.H., Orly Vardeny, Pharm.D., Thomas Michel, M.D., Ph.D., John J.V. McMurray, M.D., Marc A. Pfeffer, M.D., Ph.D., and Scott D. Solomon, M.D. (2020) Renin–Angiotensin–Aldosterone System Inhibitors in Patients with Covid-19 DOI: 10.1056/NEJMsr2005760. PMID 32227760